Pyridoxal 5'-phosphate salvage in Aliterella atlantica CENA595

Class: Cofactor metabolism. Proteins placed by automatic annotation (unreviewed entries).

Sub-pathway: pyridoxal 5'-phosphate from pyridoxine 5'-phosphate
Step 1 of 1: pyridoxal 5'-phosphate synthase (EC 1.4.3.5). Genes: pdxH (UH38_10770, A0A0D8ZTY5)
  pyridoxine 5'-phosphate + O2 = pyridoxal 5'-phosphate + H2O2 [RHEA:15149]
  pyridoxamine 5'-phosphate + O2 + H2O = pyridoxal 5'-phosphate + H2O2 + NH4(+) [RHEA:15817]
